Organism: Salinimonas marina. Proteins placed by automatic annotation (unreviewed entries).

Sub-pathway: protoheme from protoporphyrin-IX
Step 1 of 1: protoporphyrin ferrochelatase (EC 4.98.1.1); coproporphyrin ferrochelatase (EC 4.99.1.9). Genes: hemH (IT774_01125, A0A7S9DXY5)
  heme b + 2 H(+) = protoporphyrin IX + Fe(2+) [RHEA:22584]
  Fe-coproporphyrin III + 2 H(+) = coproporphyrin III + Fe(2+) [RHEA:49572]

Not placed at a step:
Other members. Genes: IT774_00300 (A0A7S9DXG2)

Pathway: protoheme biosynthesis (porphyrin-containing compound metabolism) in Salinimonas marina.
